# Histidine metabolism - Herbaspirillum rubrisubalbicans
KEGG pathway hrb00340
Organism: Herbaspirillum rubrisubalbicans (Prokaryotes > Bacteria > Betaproteobacteria > Herbaspirillum)
Derived from the reference map by orthology, which does not show that the pathway is active here.
Class: Metabolism > Amino acid metabolism

[Histidine biosynthesis, PRPP => histidine (module M00026, complete in this genome)]
(1) 5-Phospho-alpha-D-ribose 1-diphosphate <=> 1-(5-Phospho-D-ribosyl)-ATP. 1-(5-Phospho-D-ribosyl)-ATP + Diphosphate <=> ATP + 5-Phospho-alpha-D-ribose 1-diphosphate (R01071, EC 2.4.2.17). Catalysed by ATP phosphoribosyltransferase: hisG (Hrubri_4028); ATP phosphoribosyltransferase regulatory subunit: hisZ (Hrubri_2966).
(2) 1-(5-Phospho-D-ribosyl)-ATP => Phosphoribosyl-AMP. 1-(5-Phospho-D-ribosyl)-ATP + H2O <=> Phosphoribosyl-AMP + Diphosphate (R04035, EC 3.6.1.31). Catalysed by phosphoribosyl-ATP pyrophosphohydrolase: hisE (Hrubri_4019).
(3) Phosphoribosyl-AMP => 5-(5-Phospho-D-ribosylaminoformimino)-1-(5-phosphoribosyl)-imidazole-4-carboxamide. Phosphoribosyl-AMP + H2O <=> 5-(5-Phospho-D-ribosylaminoformimino)-1-(5-phosphoribosyl)-imidazole-4-carboxamide (R04037, EC 3.5.4.19). Catalysed by phosphoribosyl-AMP cyclohydrolase: hisI (Hrubri_4020).
(4) 5-(5-Phospho-D-ribosylaminoformimino)-1-(5-phosphoribosyl)-imidazole-4-carboxamide <=> N-(5'-Phospho-D-1'-ribulosylformimino)-5-amino-1-(5''-phospho-D-ribosyl)-4-imidazolecarboxamide (R04640, EC 5.3.1.16). Catalysed by phosphoribosylformimino-5-aminoimidazole carboxamide ribotide isomerase: hisA (Hrubri_4022).
(5) N-(5'-Phospho-D-1'-ribulosylformimino)-5-amino-1-(5''-phospho-D-ribosyl)-4-imidazolecarboxamide => D-erythro-1-(Imidazol-4-yl)glycerol 3-phosphate. N-(5'-Phospho-D-1'-ribulosylformimino)-5-amino-1-(5''-phospho-D-ribosyl)-4-imidazolecarboxamide + L-Glutamine <=> D-erythro-1-(Imidazol-4-yl)glycerol 3-phosphate + 1-(5'-Phosphoribosyl)-5-amino-4-imidazolecarboxamide + L-Glutamate (R04558, EC 4.3.2.10). Catalysed by imidazole glycerol-phosphate synthase subunit HisF: hisF (Hrubri_4021); imidazole glycerol-phosphate synthase subunit HisH: hisH (Hrubri_4023).
(6) D-erythro-1-(Imidazol-4-yl)glycerol 3-phosphate => 3-(Imidazol-4-yl)-2-oxopropyl phosphate. D-erythro-1-(Imidazol-4-yl)glycerol 3-phosphate <=> 3-(Imidazol-4-yl)-2-oxopropyl phosphate + H2O (R03457, EC 4.2.1.19). Catalysed by imidazoleglycerol-phosphate dehydratase: hisB (Hrubri_4024).
(7) 3-(Imidazol-4-yl)-2-oxopropyl phosphate <=> L-Histidinol phosphate. L-Histidinol phosphate + 2-Oxoglutarate <=> 3-(Imidazol-4-yl)-2-oxopropyl phosphate + L-Glutamate (R03243, EC 2.6.1.9). Catalysed by histidinol-phosphate aminotransferase: hisC (Hrubri_4025), hisC (Hrubri_4653).
(8) L-Histidinol phosphate => L-Histidinol. L-Histidinol phosphate + H2O <=> L-Histidinol + Orthophosphate (R03013, EC 3.1.3.15). Catalysed by histidinol-phosphatase: serB (Hrubri_0599).
(9) L-Histidinol => L-Histidinal. L-Histidinol + NAD+ <=> L-Histidinal + NADH + H+ (R03012, EC 1.1.1.23). Catalysed by histidinol dehydrogenase: hisD (Hrubri_4027).
(10) L-Histidinal => L-Histidine. L-Histidinal + H2O + NAD+ <=> L-Histidine + NADH + H+ (R01163, EC 1.1.1.23). Catalysed by histidinol dehydrogenase: hisD.

[Histidine degradation, histidine => N-formiminoglutamate => glutamate (module M00045, partly present)]
(1) L-Histidine => Urocanate. L-Histidine <=> Urocanate + Ammonia (R01168, EC 4.3.1.3). Catalysed by histidine ammonia-lyase: hutH (Hrubri_3677), hutH (Hrubri_4495).
(2) Urocanate => 4-Imidazolone-5-propanoate. Reaction R02914. No gene is listed for this step.
(3) 4-Imidazolone-5-propanoate => N-Formimino-L-glutamate. Reaction R02288. No gene is listed for this step.
(4) N-Formimino-L-glutamate => N-Formyl-L-glutamate. N-Formimino-L-glutamate + H2O <=> N-Formyl-L-glutamate + Ammonia (R02286, EC 3.5.3.13). Catalysed by formimidoylglutamate deiminase: Hrubri_2532.
(5) N-Formyl-L-glutamate => L-Glutamate. N-Formyl-L-glutamate + H2O <=> Formate + L-Glutamate (R00525, EC 3.5.1.68). Catalysed by N-formylglutamate deformylase: Hrubri_2531.

[Further reactions]
* L-Glutamate + L-Cysteine => gamma-L-Glutamyl-L-cysteine. ATP + L-Glutamate + L-Cysteine <=> ADP + Orthophosphate + gamma-L-Glutamyl-L-cysteine (R00894, EC 6.3.2.2). Catalysed by glutamate---cysteine ligase: gshA (Hrubri_0100), gshA (Hrubri_1277).
* L-Histidine => Hercynine. L-Histidine + 3 S-Adenosyl-L-methionine + H+ <=> Hercynine + 3 S-Adenosyl-L-homocysteine (R01169, EC 2.1.1.44). Catalysed by L-histidine Nalpha-methyltransferase: Hrubri_3445.
* Imidazole-4-acetaldehyde => Imidazole-4-acetate. Imidazole-4-acetaldehyde + NAD+ + H2O <=> Imidazole-4-acetate + NADH + H+ (R04065, EC 1.2.1.3). Catalysed by aldehyde dehydrogenase (NAD+): Hrubri_0820, Hrubri_0945, Hrubri_2135, Hrubri_2484.

[Modules complete in this genome]
* Histidine biosynthesis, PRPP => histidine (M00026)
